Phenylalanine metabolism - Bathycoccus prasinos
KEGG pathway bpg00360
Organism: Bathycoccus prasinos (Eukaryotes > Plants > Green algae > Mamiellophyceae)
Derived from the reference map by orthology, which does not show that the pathway is active here.
Class: Metabolism > Amino acid metabolism

Reactions
* Phenylpyruvate <=> L-Phenylalanine. L-Phenylalanine + 2-Oxoglutarate <=> Phenylpyruvate + L-Glutamate (R00694, EC 2.6.1.1, 2.6.1.5, 2.6.1.9). Catalysed by tyrosine aminotransferase: Bathy01g03470; histidinol-phosphate aminotransferase: HPA1 (Bathy14g02340); aspartate aminotransferase, mitochondrial: Bathy12g02090; bifunctional aspartate aminotransferase and glutamate/aspartate-prephenate aminotransferase: Bathy07g04340.
* Phenylpyruvate => 2-Hydroxyphenylacetate. Phenylpyruvate + Oxygen <=> 2-Hydroxyphenylacetate + CO2 (R01372, EC 1.13.11.27). Catalysed by 4-hydroxyphenylpyruvate dioxygenase: Bathy09g04050.
* Phenylpyruvate <=> 2-Hydroxy-3-phenylpropenoate (R01378, EC 5.3.2.1). Catalysed by phenylpyruvate tautomerase: Bathy07g02340.
* Phenethylamine <=> Phenylacetaldehyde. Phenethylamine + Oxygen + H2O <=> Phenylacetaldehyde + Ammonia + Hydrogen peroxide (R02613, EC 1.4.3.21). Catalysed by primary-amine oxidase: Bathy06g03420.
